FAD biosynthesis in Nocardioides gansuensis

Class: Cofactor biosynthesis. Proteins placed by automatic annotation (unreviewed entries).

Sub-pathway: FAD from FMN
Step 1 of 1: FAD synthase (EC 2.7.7.2). Genes: DDE18_22090 (A0A2T8F4K6)
  FMN + ATP + H(+) = FAD + diphosphate [RHEA:17237]
Step 1 of 1: FAD synthase (EC 2.7.7.2); riboflavin kinase (EC 2.7.1.26). Genes: DDE18_10020 (A0A2T8FAD6)
  FMN + ATP + H(+) = FAD + diphosphate [RHEA:17237]
  riboflavin + ATP = FMN + ADP + H(+) [RHEA:14357]
